Protein biosynthesis > translation initiation > Pre-Initiation Complex (PIC) module > eIF2 Met-tRNA binding factor activity > eIF2-GDP recycling complex (eIF2B) > component eIF2B-epsilon
Asparagus officinalis, MapMan bin assignment (PLAZA 5.0)

Identifier: 17.4.1.2.3.5
Parent bin: Protein biosynthesis > translation initiation > Pre-Initiation Complex (PIC) module > eIF2 Met-tRNA binding factor activity > eIF2-GDP recycling complex (eIF2B)

Genes assigned to this bin (1):
- evm.TU.AsparagusV1_09.1041.V1.1
